# Amino sugar and nucleotide sugar metabolism - Wolbachia pipientis
KEGG pathway wpp00520
Organism: Wolbachia pipientis (Prokaryotes > Bacteria > Alphaproteobacteria > Wolbachia)
Projected from a reference pathway through KEGG orthologs, so not all of it need apply to this organism.
Class: Metabolism > Glycan biosynthesis and metabolism

[UDP-MurNAc biosynthesis, Fru-6P => UDP-MurNAc (module M00995, partly present)]
Step 1: D-Fructose 6-phosphate => D-Glucosamine 6-phosphate. L-Glutamine + D-Fructose 6-phosphate <=> L-Glutamate + D-Glucosamine 6-phosphate (R00768, EC 2.6.1.16). Catalysed by glutamine---fructose-6-phosphate transaminase (isomerizing): glmS (DEJ70_04665).
Step 2: D-Glucosamine 6-phosphate <=> alpha-D-Glucosamine 1-phosphate. Reaction R02060. No gene is listed for this step.
Step 3: alpha-D-Glucosamine 1-phosphate => N-Acetyl-alpha-D-glucosamine 1-phosphate. Acetyl-CoA + alpha-D-Glucosamine 1-phosphate <=> CoA + N-Acetyl-alpha-D-glucosamine 1-phosphate (R05332, EC 2.3.1.157). Catalysed by bifunctional UDP-N-acetylglucosamine pyrophosphorylase / glucosamine-1-phosphate N-acetyltransferase: DEJ70_05320.
Step 4: N-Acetyl-alpha-D-glucosamine 1-phosphate => UDP-N-acetyl-alpha-D-glucosamine. UTP + N-Acetyl-alpha-D-glucosamine 1-phosphate <=> Diphosphate + UDP-N-acetyl-alpha-D-glucosamine (R00416, EC 2.7.7.23). Catalysed by bifunctional UDP-N-acetylglucosamine pyrophosphorylase / glucosamine-1-phosphate N-acetyltransferase: DEJ70_05320.
Step 5: UDP-N-acetyl-alpha-D-glucosamine => UDP-N-acetyl-3-(1-carboxyvinyl)-D-glucosamine. Phosphoenolpyruvate + UDP-N-acetyl-alpha-D-glucosamine <=> UDP-N-acetyl-3-(1-carboxyvinyl)-D-glucosamine + Orthophosphate (R00660, EC 2.5.1.7). Catalysed by UDP-N-acetylglucosamine 1-carboxyvinyltransferase: murA (DEJ70_00670).
Step 6: UDP-N-acetyl-3-(1-carboxyvinyl)-D-glucosamine => UDP-N-acetylmuramate. UDP-N-acetylmuramate + NAD+ <=> UDP-N-acetyl-3-(1-carboxyvinyl)-D-glucosamine + NADH + H+ (R03191, EC 1.3.1.98). Catalysed by UDP-N-acetylmuramate dehydrogenase: DEJ70_06305. Alternatively: UDP-N-acetylmuramate + NADP+ <=> UDP-N-acetyl-3-(1-carboxyvinyl)-D-glucosamine + NADPH + H+ (R03192, EC 1.3.1.98). Catalysed by UDP-N-acetylmuramate dehydrogenase: DEJ70_06305.

[Further reactions]
- UDP-glucose => UDP-glucuronate. UDP-glucose + H2O + 2 NAD+ <=> UDP-glucuronate + 2 NADH + 2 H+ (R00286, EC 1.1.1.22). Catalysed by UDPglucose 6-dehydrogenase: DEJ70_07080.
- D-Mannose 6-phosphate <=> D-Mannose 1-phosphate (R01818, EC 5.4.2.8). Catalysed by phosphomannomutase: DEJ70_05345.
